EMBL GEMs Pontibacter roseus DSM 17521: Tyrosine, Tryptophan, and Phenylalanine Metabolism
Organism: Pontibacter roseus DSM 17521
20 reactions and 21 genes.
The model file names no subsystems; reactions are grouped by the subsystem or pathway that their identifiers have in BiGG, VMH, KEGG or MetaCyc, so a group may be only a fragment of its pathway.

1. 3-deoxy-D-arabino-heptulosonate 7-phosphate synthetase (DDPA), EC 2.5.1.54
   D-Erythrose 4-phosphate + H2O + Phosphoenolpyruvate -> 2-Dehydro-3-deoxy-D-arabino-heptonate 7-phosphate + Phosphate  (cytosol)
   Genes: WP_018478039.1 or WP_018479790.1

2. 3-dehydroquinate synthase (DHQS), EC 4.2.3.4
   2-Dehydro-3-deoxy-D-arabino-heptonate 7-phosphate -> 3-Dehydroquinate + Phosphate  (cytosol)
   Genes: WP_018476609.1 or WP_018479789.1

3. 3-dehydroquinate dehydratase, irreversible (DHQTi), EC 4.2.1.10
   3-Dehydroquinate -> 3-Dehydroshikimate + H2O  (cytosol)
   Genes: WP_018477255.1

4. Shikimate dehydrogenase (SHK3Dr), EC 1.1.1.282
   3-Dehydroshikimate + H+ + NADPH <-> NADP+ + Shikimate  (cytosol)
   Genes: WP_018476792.1

5. Shikimate kinase (SHKK), EC 2.7.1.71
   ATP + Shikimate -> ADP + H+ + Shikimate 5-phosphate  (cytosol)
   Genes: WP_018476609.1

6. 3-phosphoshikimate 1-carboxyvinyltransferase (PSCVT), EC 2.5.1.19
   Phosphoenolpyruvate + Shikimate 5-phosphate <-> 5-O-(1-Carboxyvinyl)-3-phosphoshikimate + Phosphate  (cytosol)
   Genes: WP_026236528.1

7. Chorismate synthase (CHORS), EC 4.2.3.5
   5-O-(1-Carboxyvinyl)-3-phosphoshikimate -> Chorismate + Phosphate  (cytosol)
   Genes: WP_018476934.1

8. Anthranilate synthase (ANS), EC 4.1.3.27
   Chorismate + L-Glutamine -> Anthranilate + L-Glutamate + H+ + Pyruvate  (cytosol)
   Genes: WP_018478044.1 or WP_018478046.1 or WP_018478758.1 or (WP_018478045.1 and WP_018478046.1) or (WP_018478046.1 and WP_018479954.1)

9. Anthranilate phosphoribosyltransferase (ANPRT), EC 2.4.2.18
   Anthranilate + 5-Phospho-alpha-D-ribose 1-diphosphate -> Diphosphate + N-(5-Phospho-D-ribosyl)anthranilate  (cytosol)
   Genes: WP_018478044.1 or WP_018478046.1

10. Phosphoribosylanthranilate isomerase (irreversible) (PRAIi), EC 5.3.1.24
   N-(5-Phospho-D-ribosyl)anthranilate -> 1-(2-Carboxyphenylamino)-1-deoxy-D-ribulose 5-phosphate  (cytosol)
   Genes: WP_018478042.1 or WP_033316772.1

11. Indole-3-glycerol-phosphate synthase (IGPS), EC 4.1.1.48
   1-(2-Carboxyphenylamino)-1-deoxy-D-ribulose 5-phosphate + H+ -> C'-(3-Indolyl)-glycerol 3-phosphate + CO2 + H2O  (cytosol)
   Genes: WP_018478043.1

12. Tryptophan synthase (indoleglycerol phosphate) (TRPS1), EC 4.2.1.20
   C'-(3-Indolyl)-glycerol 3-phosphate + L-Serine -> Glyceraldehyde 3-phosphate + H2O + L-Tryptophan  (cytosol)
   Genes: WP_018478040.1 or (WP_018478040.1 and WP_018478041.1)

13. Tryptophan synthase (indoleglycerol phosphate) (TRPS3), EC 4.2.1.20
   C'-(3-Indolyl)-glycerol 3-phosphate -> Glyceraldehyde 3-phosphate + Indole  (cytosol)
   Genes: WP_018478040.1

14. Tryptophan synthase (indole) (TRPS2), EC 4.2.1.20
   Indole + L-Serine -> H2O + L-Tryptophan  (cytosol)
   Genes: WP_018478041.1

15. Phenylalanine transaminase (PHETA1), EC 2.6.1.9
   2-Oxoglutarate + L-Phenylalanine <-> L-Glutamate + Phenylpyruvate  (cytosol)
   Genes: WP_018476654.1 or WP_018480112.1 or WP_018480124.1

16. Tyrosine transaminase (TYRTA), EC 2.6.1.1, 2.6.1.5, 2.6.1.57
   2-Oxoglutarate + L-Tyrosine <-> 3-(4-Hydroxyphenyl)pyruvate + L-Glutamate  (cytosol)
   Genes: WP_018476654.1 or WP_018480112.1 or WP_018480124.1

17. Indolepyruvate ferredoxin oxidoreductase (phenylpyvurate) (IOR2b)
   CoA + Phenylpyruvate + Ferredoxin (oxidized form 4:2) <-> CO2 + H+ + Phenylacetyl-CoA + Ferredoxin (reduced form 4:2)  (cytosol)

18. Indolepyruvate ferredoxin oxidoreductase (IORb)
   CoA + Indolepyruvate + Ferredoxin (oxidized form 4:2) <-> CO2 + H+ + Ferredoxin (reduced form 4:2) + S-2-(indol-3-yl)acetyl-CoA  (cytosol)

19. Chorismate mutase (CHORM), EC 5.4.99.5
   Chorismate -> Prephenate  (cytosol)
   Genes: WP_018478039.1 or WP_018479790.1

20. Prephenate dehydratase (PPNDH), EC 4.2.1.91
   H+ + Prephenate -> CO2 + H2O + Phenylpyruvate  (cytosol)

Genes: WP_018478044.1, WP_018478046.1, WP_018478758.1, WP_018478045.1, WP_018479954.1, WP_018478039.1, WP_018479790.1, WP_018476934.1, WP_018476609.1, WP_018479789.1, WP_018477255.1, WP_018478043.1, WP_018476654.1, WP_018480112.1, WP_018480124.1, WP_018478042.1, WP_033316772.1, WP_026236528.1, WP_018476792.1, WP_018478040.1, WP_018478041.1